Lipoprotein biosynthesis (signal peptide cleavage) in Alterirhizorhabdus solaris

Class: Protein modification. Proteins placed by automatic annotation (unreviewed entries).

Other members. Genes: lspA (FOY91_10005, A0A558R4Y0)
